Degradation of CRY and PER proteins

Organism: Bos taurus
Source: Reactome R-BTA-9932298

Inferred computationally, by protein orthology, from the curated human pathway; names of forms and residue numbers follow that pathway's proteins.

Part of: Circadian clock

Evidence (PubMed): 18782782, 17463251, 23452856, 15917222, 23452855

Steps:

Step 1. Proteolysis of K48polyUb-K,p-S-PER1,2,3
Reaction: K48polyUb-K,p-S-PER1,2,3 → 3 ubiquitin
Takes place in: cytosol
Catalyst: 26S proteasome, endopeptidase activity
Where:
  K48polyUb-K,p-S-PER1,2,3 = any of phospho-PER2, phospho-PER1
  phospho-PER2: with ubiquitinylated lysine, O-phospho-L-serine at 396, O-phospho-L-serine at 662, O-phospho-L-serine at 665, O-phospho-L-serine at 668, O-phospho-L-serine at 671, O-phospho-L-serine at 674, O-phospho-L-serine at 479
  phospho-PER1: with O-phospho-L-serine, ubiquitinylated lysine
  ubiquitin = any of UBB(1-76), UBA52(1-76), RPS27A(1-76), UBC(1-76)
  26S proteasome = complex of 20S core particle, 19S regulatory particle
  20S core particle = complex of 2 b20S CP outer ring, 2 20S CP inner ring
  b20S CP outer ring = complex of bPSMA3, bPSMA6, bPSMA1, bPSMA4, bPSMA7, bPSMA2, bPSMA5
  20S CP inner ring = complex of PSMB7(44-277), bPSMB6, bPSMB5, bPSMB2, bPSMB3, bPSMB4, PSMB1(29-241)
  19S regulatory particle = complex of 19S RP base, 19S RP lid
  19S RP base = complex of PSMD1, bADRM1, PSMC3:PSMC6, PSMC2:PSMC1:PSMD2, bPSMC4:bPSMC5
  PSMC3:PSMC6 = complex of PSMC3, PSMC6
  PSMC2:PSMC1:PSMD2 = complex of PSMC2:PSMC1, bPSMD2
  PSMC2:PSMC1 = complex of PSMC2, PSMC1
  bPSMC4:bPSMC5 = complex of bPSMC4, bPSMC5
  19S RP lid = complex of PSMD8, 19S RP lid particle 2
  19S RP lid particle 2 = complex of 19S RP Lid Module 1, 19S RP lid particle 3
  19S RP Lid Module 1 = complex of bPSMD11, PSMD7:PSMD12:PSMD13:PSMD14
  PSMD7:PSMD12:PSMD13:PSMD14 = complex of bPSMD14, PSMD7, bPSMD13, bPSMD12
  19S RP lid particle 3 = complex of PSMD6, Ghost homologue of SEM1, bPSMD3
Evidence (PubMed): 15917222

Participating genes (37): ADRM1, PER1, PER2, PSMA1, PSMA2, PSMA3, PSMA4, PSMA5, PSMA6, PSMA7, PSMB1, PSMB2, PSMB3, PSMB4, PSMB5, PSMB6, PSMB7, PSMC1, PSMC2, PSMC3, PSMC4, PSMC5, PSMC6, PSMD1, PSMD11, PSMD12, PSMD13, PSMD14, PSMD2, PSMD3, PSMD6, PSMD7, PSMD8, RPS27A, UBA52, UBB, UBC